Gut microbiome atlas model msp_1373: Exchange and demand reactions
Organism: unclassified Clostridiales 2 (metagenomic species pangenome msp_1373)
123 reactions.

Boundary reactions, boundary, both ways: Cl-; Cu2+; Mg; Ca2+; H2O; Fe2+; fe3; L-Alanine; L-Arginine; L-Asparagine; L-Aspartate; L-Cysteine; L-Glutamate; L-Glutamine; L-Histidine; L-Isoleucine; L-Leucine; L-Lysine; L-Methionine; L-Phenylalanine; L-Threonine; L-Tryptophan; L-Tyrosine; L-Valine; Glycine; L-Proline; Mn2+; Co2+; Folate; H+; Zn2+; L-Serine.

Boundary reactions, boundary, closed by default: Sulfate; NH3; Nitrite; O2; H2S; Amylotriose; BIOT; Cytidine; Cytosine; D-Alanine; Deoxyguanosine; Deoxyinosine; Deoxyuridine; Glycerol; GSH; Guanine; Homocysteine; L-Inositol; Ornithine; PPi; XAN; (R)-3-Hydroxybutanoate; 5'-Deoxyadenosine; Citrate; Cys-Gly; Glycolaldehyde; Maltohexaose; Methanol; N-Acetyl-D-glucosamine; Putrescine; Sorbitol; Spermidine; Taurine; Thiamin; Adenine; Nicotinamide; 4-Hydroxybenzoate; D-Glutamate; Siroheme; Menaquinone 7; 2-Demethylmenaquinone 8; Menaquinone 8; Ubiquinone-8; Neu5Ac; Nicotinamide ribonucleotide; 1,2-Diacyl-sn-glycerol dioctadecanoyl; L-Fucose; Amylose; Melitose; H2O2; NO; Sulfite.

Boundary reactions, boundary, leaves the system: Biomass; D-Lactate; Ethanol; Formate; L-Lactate; Propionate; CO2; Acetate; Succinate; Acetaldehyde; Acetoacetate; Formaldehyde; Fumarate; Isovaleric acid.

Boundary reactions, boundary, enters the system: Phosphate; D-Glucose; Adenosine; AMP; Deoxyadenosine; D-Ribose; Heme; HYXN; Inosine; LACT; Maltose; Niacin; Pyridoxal; Riboflavin; Sucrose; Thymidine; Thyminose; Uracil; Uridine; PAN; D-Fructose; D-Mannose; beta D-Galactose; Starch; Melibiose.